TCA cycle in Halolamina sp. CBA1230

Genome GCF_002025255.2 (Euryarchaeota); 10 of 16 orthologous groups present.

- GltA, Citrate synthase (COG0372; EC 2.3.3.16): B4589_RS07400 (WP_079233661.1, 383 aa)
  oxaloacetate + acetyl-CoA + H2O = citrate + CoA + H(+)
- AcnA, Aconitase A (COG1048; EC 4.2.1.3): B4589_RS06605 (WP_079233521.1, 657 aa), B4589_RS13285 (WP_079234714.1, 655 aa)
  citrate = D-threo-isocitrate
- Icd, Isocitrate dehydrogenase (COG0538; EC 1.1.1.42): B4589_RS10170 (WP_079234163.1, 423 aa)
  D-threo-isocitrate + NADP(+) = 2-oxoglutarate + CO2 + NADPH
- LeuB, Isocitrate dehydrogenase (COG0473; EC 1.1.1.42): B4589_RS02130 (WP_079232718.1, 325 aa)
  D-threo-isocitrate + NADP(+) = 2-oxoglutarate + CO2 + NADPH
- SucD, Succinyl-CoA synthetase, alpha subunit (COG0074; EC 6.2.1.5): B4589_RS11700 (WP_079234440.1, 290 aa)
  succinate + ATP + CoA = succinyl-CoA + ADP + phosphate
- SucC, Succinyl-CoA synthetase, beta subunit (COG0045; EC 6.2.1.5): B4589_RS11705 (WP_079234441.1, 384 aa)
  succinate + ATP + CoA = succinyl-CoA + ADP + phosphate
- SdhA, Succinate dehydrogenase, flavoprotein subunit (COG1053; EC 1.3.5.1): B4589_RS06780 (WP_079233551.1, 624 aa)
  a quinone + succinate = fumarate + a quinol
- SdhB/FrdB, Succinate dehydrogenase, Fe-S protein subunit (COG0479; EC 1.3.5.1): B4589_RS06785 (WP_079233552.1, 299 aa)
  a quinone + succinate = fumarate + a quinol
- FumC, Fumarase hydratase, class II (COG0114; EC 4.2.1.2): B4589_RS14710 (WP_079234977.1, 469 aa)
  (S)-malate = fumarate + H2O
- Mdh, Malate dehydrogenase (COG0039; EC 1.1.1.37): B4589_RS07135 (WP_079233613.1, 304 aa)
  (S)-malate + NAD(+) = oxaloacetate + NADH + H(+)
Not found in this genome: AcnB (COG1049), IcdM (COG2838), SucA (COG0567), TtdA (COG1951), FumA (COG1838), AllD (COG2055)
